Organism: Beta vulgaris
Source: MapMan bin assignment (PLAZA 5.0)

Genes assigned to this bin (1):
- EL10Ac8g20032

MapMan bin: RNA biosynthesis > RNA polymerase II-dependent transcription > transcription co-activation > MEDIATOR complex > middle module > component MED21
Identifier: 15.3.4.4.2.5
Parent bin: RNA biosynthesis > RNA polymerase II-dependent transcription > transcription co-activation > MEDIATOR complex > middle module
